Organism: Candidatus Formimonas warabiya DCMF, genome GCF_002777255.1 (Clostridia); 14 of 20 orthologous groups of one pathway present.

- PurF, Glutamine phosphoribosylpyrophosphate amidotransferase (COG0034; EC 2.4.2.14): DCMF_RS00035 (WP_148132532.1, 480 aa)
- PurD, Phosphoribosylamine-glycine ligase (COG0151; EC 6.3.4.13): DCMF_RS00055 (WP_148132535.1, 422 aa)
- PurN, Folate-dependent phosphoribosylglycinamide formyltransferase (COG0299; EC 2.1.2.2): DCMF_RS00045 (WP_148132534.1, 223 aa)
- PurL1, Phosphoribosylformylglycinamidine (FGAM) synthase, synthetase domain (COG0046; EC 6.3.5.3): DCMF_RS00165 (WP_148137673.1, 1260 aa)
- PurL2, Phosphoribosylformylglycinamidine (FGAM) synthase, glutamine amidotransferase domain (COG0047; EC 6.3.5.3): DCMF_RS00165 (WP_148137673.1, 1260 aa)
- PurM, Phosphoribosylaminoimidazole (AIR) synthetase (COG0150; EC 6.3.3.1): DCMF_RS00040 (WP_148132533.1, 342 aa)
- PurE, Phosphoribosylcarboxyaminoimidazole (NCAIR) mutase (COG0041; EC 5.4.99.18): DCMF_RS00020 (WP_148132530.1, 173 aa)
- PurC, Phosphoribosylaminoimidazole-succinocarboxamide (SAICAR) synthase (COG0152; EC 6.3.2.6): DCMF_RS00030 (WP_148137671.1, 236 aa)
- PurB, Adenylosuccinate lyase (COG0015; EC 4.3.2.2): DCMF_RS00025 (WP_148132531.1, 431 aa), DCMF_RS10300 (WP_148134350.1, 460 aa)
- PurH, Phosphoribosylaminoimidazolecarboxamide formyltransferase (AICAR transformylase) (COG0138; EC 2.1.2.3): DCMF_RS00050 (WP_236860148.1, 513 aa)
- PurA, Adenylosuccinate synthase (COG0104; EC 6.3.4.4): DCMF_RS16920 (WP_148135499.1, 427 aa), DCMF_RS26145 (WP_148137158.1, 427 aa)
- GuaB, IMP dehydrogenase/GMP reductase (COG0516; EC 1.1.1.205): DCMF_RS05085 (WP_148133421.1, 483 aa)
- GuaA1, GMP synthase, glutamine amidotransferase domain (COG0518; EC 6.3.5.2): DCMF_RS13035 (WP_148134813.1, 516 aa), DCMF_RS18725 (WP_148135824.1, 236 aa)
- GuaA2, GMP synthase, PP-ATPase domain/subunit (COG0519; EC 6.3.5.2): DCMF_RS13035 (WP_148134813.1, 516 aa)
Not found in this genome: PurT (COG0027), PurU (COG0788), PurS (COG1828), PurK (COG0026), PurP (COG1759), PurO (COG3363)

Pathway or system: Purine biosynthesis.
